AGORA2 Eggerthella sinensis DSM 16107: Pyrimidine synthesis
Organism: Eggerthella sinensis DSM 16107
9 reactions and 12 genes.

1. Carbamoyl-Phosphate Synthase (Glutamine-Hydrolysing) (CBPS), EC 6.3.5.5
   2 ATP + L-glutamine + H2O + Bicarbonate → 2 ADP + Carbamoyl phosphate + L-glutamate + 2 H+ + phosphate  (cytosol)
   Genes: carB and carA

2. aspartate carbamoyltransferase (ASPCT), EC 2.1.3.2
   L-aspartate + Carbamoyl phosphate → N-Carbamoyl-L-aspartate + H+ + phosphate  (cytosol)
   Genes: C1876_RS10250

3. Dihydroorotase (DHORTS), EC 3.5.2.3
   (S)-dihydroorotate + H2O ⇌ N-Carbamoyl-L-aspartate + H+  (cytosol)
   Genes: C1876_RS10245

4. dihydoorotic acid dehydrogenase (quinone8) (DHORD2), EC 1.3.5.2
   (S)-dihydroorotate + Ubiquinone-8 → Orotate + Ubiquinol-8  (cytosol)
   Genes: C1876_RS10085 and C1876_RS10090

5. Orotidine-5-phosphate pyrophosphate phosphoribosyltransferase (OROTPT), EC 2.4.2.10
   Orotate + 5-Phospho-alpha-D-ribose 1-diphosphate → Orotidine 5-phosphate + Diphosphate  (cytosol)
   Genes: pyrE

6. Orotidine-5-Phosphate Decarboxylase (OMPDC), EC 4.1.1.23
   H+ + Orotidine 5-phosphate → CO2 + UMP  (cytosol)
   Genes: pyrF

7. dihydroorotic acid (menaquinone-8) (DHORD5), EC 1.3.5.2
   (S)-dihydroorotate + Menaquinone 8 → Menaquinol 8 + Orotate  (cytosol)
   Genes: C1876_RS10085 and C1876_RS10090

8. thymidine kinase GTPThymidine (TMDK2), EC 2.7.1.21
   GTP + Thymidine → dTMP + GDP + H+  (cytosol)

9. yUMP synthetase (YUMPS), EC 4.2.1.70
   alpha-D-Ribose 5-phosphate + uracil ⇌ H2O + Pseudouridine 5-phosphate  (cytosol)
   Genes: (truA and truB) or unknown genes and C1876_RS08420 and unknown gene and C1876_RS05060)